A KEGG organism pathway
Organism: Herminiimonas arsenicoxydans (Prokaryotes > Bacteria > Betaproteobacteria > Herminiimonas)
Genes are placed on KEGG's reference pathway by orthology. The organism may not use every step.

Reactions
- L-Tyrosine <=> 3-(4-Hydroxyphenyl)pyruvate. L-Tyrosine + 2-Oxoglutarate <=> 3-(4-Hydroxyphenyl)pyruvate + L-Glutamate (R00734, EC 2.6.1.57, 2.6.1.9). Catalysed by histidinol-phosphate aminotransferase: hisC1 (HEAR1698), hisC2 (HEAR2578); aromatic-amino-acid transaminase: aspC (HEAR2244).
- Prephenate => 3-(4-Hydroxyphenyl)pyruvate. Prephenate + NAD+ <=> 3-(4-Hydroxyphenyl)pyruvate + CO2 + NADH + H+ (R01728, EC 1.3.1.12). Catalysed by prephenate dehydrogenase: tyrA (HEAR2577).

This pathway is Novobiocin biosynthesis - Herminiimonas arsenicoxydans.
KEGG pathway har00401
Class: Metabolism > Biosynthesis of other secondary metabolites
